Organism: Brumicola pallidula DSM 14239 = ACAM 615. Proteins placed by automatic annotation (unreviewed entries).

Member: gamma-glutamyltransferase (EC 2.3.2.2); glutathione gamma-glutamate hydrolase (EC 3.4.19.13). Genes: ggt (GPAL_1108, K6ZCB0)
  an N-terminal (5-L-glutamyl)-[peptide] + an alpha-amino acid = 5-L-glutamyl amino acid + an N-terminal L-alpha-aminoacyl-[peptide] [RHEA:23904]
  glutathione + H2O = L-cysteinylglycine + L-glutamate [RHEA:28807]
  an S-substituted glutathione + H2O = an S-substituted L-cysteinylglycine + L-glutamate [RHEA:59468]
Member: glutathione gamma-glutamate hydrolase (EC 3.4.19.13); gamma-glutamyltransferase (EC 2.3.2.2). Genes: ggt (GPAL_0826, K6YUN9)
  glutathione + H2O = L-cysteinylglycine + L-glutamate [RHEA:28807]
  an S-substituted glutathione + H2O = an S-substituted L-cysteinylglycine + L-glutamate [RHEA:59468]
  an N-terminal (5-L-glutamyl)-[peptide] + an alpha-amino acid = 5-L-glutamyl amino acid + an N-terminal L-alpha-aminoacyl-[peptide] [RHEA:23904]
Member: glutathione gamma-glutamate hydrolase (EC 3.4.19.13); gamma-glutamyltransferase (EC 2.3.2.2). Genes: GPAL_1912 (K6ZIQ3)
  an S-substituted glutathione + H2O = an S-substituted L-cysteinylglycine + L-glutamate [RHEA:59468]
  an N-terminal (5-L-glutamyl)-[peptide] + an alpha-amino acid = 5-L-glutamyl amino acid + an N-terminal L-alpha-aminoacyl-[peptide] [RHEA:23904]
  glutathione + H2O = L-cysteinylglycine + L-glutamate [RHEA:28807]

Pathway: glutathione metabolism (sulfur metabolism) in Brumicola pallidula DSM 14239 = ACAM 615.
